MapMan bin: Protein modification > phosphorylation > TKL protein kinase superfamily > protein kinase (CrlRLK1)
Species: Actinidia chinensis
Database: MapMan bin assignment (PLAZA 5.0)
Identifier: 18.4.1.16
Parent bin: Protein modification > phosphorylation > TKL protein kinase superfamily

Genes assigned to this bin (25):
Actinidia32360, Actinidia18059, Actinidia18052, Actinidia25860, Actinidia18066, Actinidia18060, Actinidia12013, Actinidia11497, Actinidia18058, Actinidia04864, Actinidia11460, Actinidia16460, Actinidia18056, Actinidia36286, Actinidia40370, Actinidia39413, Actinidia20801, Actinidia00551, Actinidia20983, Actinidia07488, Actinidia36251, Actinidia18063, Actinidia33551, Actinidia02997, Actinidia18061
